Ethylene biosynthesis via 2-oxoglutarate in Marinobacter lutaoensis

Class: Alkene biosynthesis. Proteins placed by automatic annotation (unreviewed entries).

Member: 2-oxoglutarate dioxygenase (ethylene-forming) (EC 1.13.12.19); 2-oxoglutarate/L-arginine monooxygenase/decarboxylase (succinate-forming) (EC 1.14.20.7). Genes: BTO32_09525 (A0A1V2DTQ6), BTO32_09425 (A0A1V2DTT1), BTO32_09530 (A0A1V2DTV1), BTO32_07570 (A0A1V2DUW7)
  2-oxoglutarate + O2 + 2 H(+) = ethene + 3 CO2 + H2O [RHEA:31523]
  L-arginine + 2-oxoglutarate + O2 = guanidine + L-glutamate 5-semialdehyde + succinate + CO2 [RHEA:31535]
